One subsystem of EMBL GEMs Noviherbaspirillum humi U15, a genome-scale metabolic model of Noviherbaspirillum humi U15: 5 reactions and 4 genes.
The model file names no subsystems; reactions are grouped by the subsystem or pathway that their identifiers have in BiGG, VMH, KEGG or MetaCyc, so a group may be only a fragment of its pathway.

- H2O + 2-Methylprop-2-enoyl-CoA -> (S)-3-Hydroxyisobutyryl-CoA in the cytosol. 3-hydroxyacyl-CoA dehydratase (3-hydroxyisobutyryl-CoA) (mitochondria) (EC 4.2.1.17), no gene assigned.
- H2O + Trans-2-Methylbut-2-enoyl-CoA <-> (S)-3-Hydroxy-2-methylbutyryl-CoA in the cytosol. 2 Methylprop 2 enoyl CoA  2 Methylbut 2 enoyl CoA (EC 4.2.1.17), encoded by WP_089401473.1.
- Nicotinamide adenine dinucleotide + (S)-3-Hydroxy-2-methylbutyryl-CoA <-> H+ + Nicotinamide adenine dinucleotide - reduced + 2-Methyl-3-acetoacetyl-CoA in the cytosol. 3 hydroxyacyl CoA dehydrogenase  2 Methylacetoacetyl CoA (EC 1.1.1.35), encoded by WP_089397731.1.
- Coenzyme A + 2-Methyl-3-acetoacetyl-CoA -> Acetyl-CoA + Propanoyl-CoA in the cytosol. 2-Methylacetyl-CoA thiolase (EC 2.3.1.9), encoded by WP_089397732.1 or WP_089400857.1.
- (S)-3-Methyl-2-oxopentanoate + Coenzyme A + Nicotinamide adenine dinucleotide -> CO2 + Nicotinamide adenine dinucleotide - reduced + 2-Methylbutanoyl-CoA in the cytosol. 2-oxoisovalerate dehydrogenase (acylating; 3-methyl-2-oxopentanoate) (EC 1.2.1.25), no gene assigned.

Genes: WP_089401473.1, WP_089397731.1, WP_089397732.1, WP_089400857.1

Subsystem: Valine, leucine and isoleucine degradation